MapMan bin: Secondary metabolism > terpenoids > carotenoid biosynthesis > xanthophylls > carotenoid hydroxylase activities > carotenoid beta-ring hydroxylase (BCH)
Species: Lolium perenne
Database: MapMan bin assignment (PLAZA 5.0)
Identifier: 9.1.6.2.1.1
Parent bin: Secondary metabolism > terpenoids > carotenoid biosynthesis > xanthophylls > carotenoid hydroxylase activities

Genes assigned to this bin (1):
- V3.Lp_chr2_0G19658
